A KEGG organism pathway
Organism: Thiomicrospira aerophila (Prokaryotes > Bacteria > other Gammaproteobacteria > Thiomicrospira)
Projected from a reference pathway through KEGG orthologs, so not all of it need apply to this organism.

Reaction sequence 1:
1) L-Glutamate => L-Glutamyl 5-phosphate. ATP + L-Glutamate <=> ADP + L-Glutamyl 5-phosphate (R00239, EC 2.7.2.11). Catalysed by glutamate 5-kinase: THIAE_01025.
2) L-Glutamyl 5-phosphate => L-Glutamate 5-semialdehyde. L-Glutamate 5-semialdehyde + Orthophosphate + NADP+ <=> L-Glutamyl 5-phosphate + NADPH + H+ (R03313, EC 1.2.1.41). Catalysed by glutamate-5-semialdehyde dehydrogenase: proA (THIAE_08840).
3) L-Glutamate 5-semialdehyde <=> (S)-1-Pyrroline-5-carboxylate. L-Glutamate 5-semialdehyde <=> (S)-1-Pyrroline-5-carboxylate + H2O (R03314). Non-enzymatic.
4) (S)-1-Pyrroline-5-carboxylate <=> L-Proline. L-Proline + NADP+ <=> (S)-1-Pyrroline-5-carboxylate + NADPH + H+ (R01251, EC 1.5.1.2). Catalysed by pyrroline-5-carboxylate reductase: THIAE_01860.

Reaction sequence 2 (genes listed for only part of it):
1) L-Arginine => Agmatine. L-Arginine <=> Agmatine + CO2 (R00566, EC 4.1.1.19). Catalysed by arginine decarboxylase: THIAE_09275.
2) Agmatine => Putrescine. Reaction R01157. No gene is listed for this step.
3) New starting compound: S-Adenosyl-L-methionine => S-Adenosylmethioninamine. S-Adenosyl-L-methionine + H+ <=> S-Adenosylmethioninamine + CO2 (R00178, EC 4.1.1.50). Catalysed by S-adenosylmethionine decarboxylase: THIAE_00650.
4) S-Adenosylmethioninamine + Putrescine => Spermidine. S-Adenosylmethioninamine + Putrescine <=> 5'-Methylthioadenosine + Spermidine (R01920, EC 2.5.1.16). Catalysed by spermidine synthase: THIAE_00655.

Further reactions:
* (S)-1-Pyrroline-5-carboxylate <=> L-Proline. L-Proline + NAD+ <=> (S)-1-Pyrroline-5-carboxylate + NADH + H+ (R01248, EC 1.5.1.2). Catalysed by pyrroline-5-carboxylate reductase: THIAE_01860.
* L-1-Pyrroline-3-hydroxy-5-carboxylate => Hydroxyproline. Hydroxyproline + NAD+ <=> L-1-Pyrroline-3-hydroxy-5-carboxylate + NADH + H+ (R03291, EC 1.5.1.2). Catalysed by pyrroline-5-carboxylate reductase: THIAE_01860.
* L-1-Pyrroline-3-hydroxy-5-carboxylate => Hydroxyproline. Hydroxyproline + NADP+ <=> L-1-Pyrroline-3-hydroxy-5-carboxylate + NADPH + H+ (R03293, EC 1.5.1.2). Catalysed by pyrroline-5-carboxylate reductase: THIAE_01860.
* L-erythro-4-Hydroxyglutamate => (4R)-4-Hydroxy-2-oxoglutarate. L-erythro-4-Hydroxyglutamate + 2-Oxoglutarate <=> (4R)-4-Hydroxy-2-oxoglutarate + L-Glutamate (R05052, EC 2.6.1.1). Catalysed by aspartate aminotransferase: THIAE_09190.
* L-erythro-4-Hydroxyglutamate => (4R)-4-Hydroxy-2-oxoglutarate. D-Aspartate + (4R)-4-Hydroxy-2-oxoglutarate <=> Oxaloacetate + L-erythro-4-Hydroxyglutamate (R05053, EC 2.6.1.21). Catalysed by D-alanine transaminase: THIAE_02410.
* Peptide => L-Proline. Peptide + H2O <=> L-Proline + Peptide (R00135, EC 3.4.11.5). Catalysed by proline iminopeptidase: THIAE_00255.

Compounds on the reference map, across all species:
Peptide; S-Adenosyl-L-methionine; Pyruvate; L-Glutamate; Glyoxylate; L-Arginine; L-Ornithine; Urea; Putrescine; L-Proline; Agmatine; Sarcosine; p-Coumaroyl-CoA; Creatine; Spermidine; 4-Aminobutanoate; Feruloyl-CoA; 5-Aminopentanoate; N-Carbamoylputrescine; L-Aspartate 4-semialdehyde; Nitric oxide; 4-Aminobutyraldehyde; Guanidinoacetate; Spermine; D-Proline; Creatinine; Homocarnosine; 1,3-Diaminopropane; 4-Guanidinobutanoate; N-Carbamoylsarcosine; 5-Amino-2-oxopentanoic acid; S-Adenosylmethioninamine; Hydroxyproline; L-Glutamate 5-semialdehyde; N-Acetyl-L-glutamate 5-semialdehyde; Nopaline; Phosphocreatine; N-Methylhydantoin; 4-Guanidinobutanal; N-Acetylputrescine; 4-Acetamidobutanoate; 4-Guanidinobutanamide; Phosphoguanidinoacetate; L-Glutamyl 5-phosphate; N2-Succinyl-L-arginine; Norspermidine; N2-Succinyl-L-ornithine; 1-Pyrroline-2-carboxylate; 5-Guanidino-2-oxopentanoate; (S)-1-Pyrroline-5-carboxylate; Octopine; L-1-Pyrroline-3-hydroxy-5-carboxylate; trans-3-Hydroxy-L-proline; N-Succinyl-L-glutamate; N-Succinyl-L-glutamate 5-semialdehyde; N(omega)-Hydroxyarginine; N4-Acetylaminobutanal; L-4-Hydroxyglutamate semialdehyde; L-Arginine phosphate; (4R)-4-Hydroxy-2-oxoglutarate; L-erythro-4-Hydroxyglutamate; Feruloylputrescine; gamma-L-Glutamylputrescine; gamma-Glutamyl-gamma-aminobutyraldehyde; 4-(L-gamma-Glutamylamino)butanoate; Carboxyspermidine; Carboxynorspermidine; p-Coumaroylputrescine; cis-3-Hydroxy-L-proline

The pathway described above: Arginine and proline metabolism - Thiomicrospira aerophila
KEGG pathway tao00330
Class: Metabolism > Amino acid metabolism

Modules complete in this genome:
* Proline biosynthesis, glutamate => proline (M00015)

Related pathways:
* Citrate cycle (TCA cycle); Arginine biosynthesis; Alanine, aspartate and glutamate metabolism; Glycine, serine and threonine metabolism; Cysteine and methionine metabolism; Lysine degradation; beta-Alanine metabolism; D-Amino acid metabolism; Glutathione metabolism; Glyoxylate and dicarboxylate metabolism; Butanoate metabolism; Pantothenate and CoA biosynthesis
